A KEGG organism pathway
Organism: Microbacterium neungamense (Prokaryotes > Bacteria > Actinomycetota > Microbacterium)
Projected from a reference pathway through KEGG orthologs, so not all of it need apply to this organism.

Reaction sequence 1:
1. D-Glucose 1-phosphate => dTDP-glucose. dTTP + D-Glucose 1-phosphate <=> Diphosphate + dTDP-glucose (R02328, EC 2.7.7.24). Catalysed by glucose-1-phosphate thymidylyltransferase: rfbA (JSY13_03910).
2. dTDP-glucose => dTDP-4-oxo-6-deoxy-D-glucose. dTDP-glucose <=> dTDP-4-oxo-6-deoxy-D-glucose + H2O (R06513, EC 4.2.1.46). Catalysed by dTDP-glucose 4,6-dehydratase: rfbB (JSY13_03915).
3. dTDP-4-oxo-6-deoxy-D-glucose <=> dTDP-4-dehydro-beta-L-rhamnose (R06514, EC 5.1.3.13). Catalysed by dTDP-4-dehydrorhamnose 3,5-epimerase/reductase: JSY13_03920.
4. dTDP-4-dehydro-beta-L-rhamnose => dTDP-L-rhamnose. dTDP-L-rhamnose + NADP+ <=> dTDP-4-dehydro-beta-L-rhamnose + NADPH + H+ (R02777, EC 1.1.1.133). Catalysed by dTDP-4-dehydrorhamnose 3,5-epimerase/reductase: JSY13_03920.

Further reactions:
- dTDP-6-deoxy-beta-L-talose <=> dTDP-L-rhamnose (R10279, EC 5.1.3.25). Catalysed by dTDP-L-rhamnose 4-epimerase: JSY13_03870.

Compounds on the reference map, across all species:
D-Glucose 1-phosphate; dTDP-4-dehydro-beta-L-rhamnose; dTDP-glucose; dTDP-6-deoxy-beta-L-talose; dTDP-L-rhamnose; dTDP-4-amino-4,6-dideoxy-D-glucose; dTDP-D-glucuronate; dTDP-3,4-dioxo-2,6-dideoxy-D-glucose; dTDP-D-fucose; dTDP-4-dimethylamino-4,6-dideoxy-5-C-methyl-D-allose; dTDP-4-oxo-5-C-methyl-L-rhamnose; dTDP-4-amino-4,6-dideoxy-5-C-methyl-D-allose; dTDP-4-oxo-6-deoxy-D-glucose; dTDP-3-oxo-6-deoxy-D-glucose; dTDP-3-oxo-4,6-dideoxy-D-glucose; dTDP-3-amino-3,4,6-trideoxy-D-glucose; dTDP-D-desosamine; dTDP-6-deoxy-D-allose; dTDP-3-methyl-4-oxo-2,6-dideoxy-L-allose; dTDP-L-mycarose; Maltol; dTDP-L-megosamine; dTDP-L-olivose; dTDP-L-oleandrose; dTDP-4-oxo-2,6-dideoxy-D-glucose; dTDP-3-amino-3,6-dideoxy-D-glucose; dTDP-4-oxo-6-deoxy-D-allose; dTDP-4-oxo-2,6-dideoxy-L-mannose; dTDP-4-oxo-2,6-dideoxy-D-allose; dTDP-D-mycaminose; dTDP-3-amino-2,3,6-trideoxy-4-keto-D-glucose; dTDP-5-dimethyl-L-lyxose; dTDP-3-oxo-2,6-dideoxy-D-glucose; dTDP-2,6-dideoxy-D-kanosamine; dTDP-D-angolosamine; dTDP-4-oxo-2,3,6-trideoxy-D-glucose; dTDP-4-amino-2,3,4,6-tetradeoxy-D-glucose; dTDP-D-forosamine; dTDP-3-methyl-4-oxo-2,6-dideoxy-D-glucose; dTDP-3-amino-3,6-dideoxy-alpha-D-galactopyranose; dTDP-3-dimethylamino-3,6-dideoxy-alpha-D-galactopyranose; dTDP-3-dehydro-6-deoxy-alpha-D-galactopyranose; dTDP-3-acetamido-3,6-dideoxy-alpha-D-galactopyranose; dTDP-alpha-D-fucofuranose; dTDP-3-O-methyl-4-oxo-2,6-dideoxy-L-mannose; dTDP-3-N,N-dimethylamino-2,3,6-trideoxy-4-keto-D-glucose; dTDP-3-N,N-dimethylamino-4-oxo-2,3,6-trideoxy-L-allose; dTDP-4-hydroxyamino-4,6-dideoxy-alpha-D-glucose; dTDP-4-deoxy-4-thio-alpha-D-digitoxose; dTDP-3-O-methyl-beta-L-rhamnose; dTDP-4-oxo-alpha-D-xylose; dTDP-4-oxo-2-deoxy-alpha-D-pentos-2-ene; dTDP-4-oxo-2-deoxy-beta-L-xylose; dTDP-4-amino-2,4-dideoxy-beta-L-xylose; dTDP-4-methylamino-2,4-dideoxy-beta-L-xylose; dTDP-4-ethylamino-3-O-methyl-2,4-dideoxy-L-threo-pentopyranose; dTDP-3-methyl-4-oxo-alpha-D-ribopyranose; dTDP-madurosamine

Name of this pathway: Polyketide sugar unit biosynthesis - Microbacterium neungamense
KEGG pathway mnf00523
Class: Metabolism > Metabolism of terpenoids and polyketides

Modules complete in this genome:
- dTDP-L-Rha biosynthesis, Glc-1P => dTDP-L-Rha (M00793)

Related pathways:
- Novobiocin biosynthesis; Amino sugar and nucleotide sugar metabolism; Streptomycin biosynthesis
